# Teichoic acid biosynthesis - Xenorhabdus griffiniae
KEGG pathway xgr00552
Organism: Xenorhabdus griffiniae (Prokaryotes > Bacteria > Enterobacteria > Xenorhabdus)
Projected from a reference pathway through KEGG orthologs, so not all of it need apply to this organism.
Only part of this genome's gene assignments is listed here.
Class: Metabolism > Glycan biosynthesis and metabolism

Teichoic acids (TAs) are a class of cell surface glycopolymers found in the cell wall of Gram-positive bacteria. They are anionic polymers consisting of glycerol phosphate (GroP) or ribitol phosphate (RboP) repeat units linked by phosphodiester bonds. There are two types of teichoic acids: wall teichoic acid (WTA), which is attached to peptidoglycan by a disaccharide linkage unit, and lipoteichoic acid (LTA), which is attached to the plasma membrane by the Glc-DAG anchor. The repat units of both WTA and LTA may further be modified by glycosyl residues and/or D-alanine esters, generating structural variations.

Reactions:
di-trans,poly-cis-Undecaprenyl diphosphate => di-trans,poly-cis-Undecaprenyl phosphate. di-trans,poly-cis-Undecaprenyl diphosphate + H2O <=> di-trans,poly-cis-Undecaprenyl phosphate + Orthophosphate (R05627, EC 3.6.1.27). Catalysed by undecaprenyl-diphosphatase: ybjG (QL128_12825).
UDP-N-acetyl-D-glucosamine + di-trans,poly-cis-Undecaprenyl phosphate => N-Acetyl-alpha-D-glucosaminyl-diphospho-ditrans,octacis-undecaprenol. UDP-N-acetyl-D-glucosamine + di-trans,poly-cis-Undecaprenyl phosphate <=> N-Acetyl-alpha-D-glucosaminyl-diphospho-ditrans,octacis-undecaprenol + UMP (R12859, EC 2.7.8.33). Catalysed by UDP-GlcNAc:undecaprenyl-phosphate/decaprenyl-phosphate GlcNAc-1-phosphate transferase: wecA (QL128_19715).
UDP-N-acetyl-alpha-D-glucosamine => UDP-2-acetamido-4-dehydro-2,6-dideoxyglucose. UDP-N-acetyl-alpha-D-glucosamine <=> UDP-2-acetamido-4-dehydro-2,6-dideoxyglucose + H2O (R10266, EC 4.2.1.135). Catalysed by UDP-N-acetylglucosamine 4,6-dehydratase: QL128_20530.
